A KEGG organism pathway
Organism: Minicystis rosea (Prokaryotes > Bacteria > Myxococcota > Minicystis)
Genes are placed on KEGG's reference pathway by orthology. The organism may not use every step.

## Reaction sequence 1 (genes listed for only part of it)
(1) D-Glucose 1-phosphate => dTDP-glucose. dTTP + D-Glucose 1-phosphate <=> Diphosphate + dTDP-glucose (R02328, EC 2.7.7.24). Catalysed by glucose-1-phosphate thymidylyltransferase: A7982_05827.
(2) dTDP-glucose => dTDP-4-oxo-6-deoxy-D-glucose. dTDP-glucose <=> dTDP-4-oxo-6-deoxy-D-glucose + H2O (R06513, EC 4.2.1.46). Catalysed by dTDP-glucose 4,6-dehydratase: A7982_09160.
(3) dTDP-4-oxo-6-deoxy-D-glucose => dTDP-4-dehydro-beta-L-rhamnose. Reaction R06514. No gene is listed for this step.
(4) dTDP-4-dehydro-beta-L-rhamnose => dTDP-L-rhamnose. Reaction R02777. No gene is listed for this step.

## Further reactions
- dTDP-6-deoxy-beta-L-talose <=> dTDP-L-rhamnose (R10279, EC 5.1.3.25). Catalysed by dTDP-L-rhamnose 4-epimerase: A7982_05839.

The pathway described above: Polyketide sugar unit biosynthesis - Minicystis rosea
KEGG pathway mrm00523
Class: Metabolism > Metabolism of terpenoids and polyketides
